Organism: Neisseria arctica. Proteins placed by automatic annotation (unreviewed entries).

Member: apolipoprotein N-acyltransferase (EC 2.3.1.269). Genes: lnt (PL75_06925, A0A0J0YR35)
  N-terminal S-1,2-diacyl-sn-glyceryl-L-cysteinyl-[lipoprotein] + a glycerophospholipid = N-acyl-S-1,2-diacyl-sn-glyceryl-L-cysteinyl-[lipoprotein] + a 2-acyl-sn-glycero-3-phospholipid + H(+) [RHEA:48228]

Pathway: lipoprotein biosynthesis (N-acyl transfer) (protein modification) in Neisseria arctica.
